Ubiquinone biosynthesis in Gloeothece verrucosa PCC 7822

Genome GCF_000147335.1 (Cyanobacteriota); 8 of 9 orthologous groups present.

- UbiC, Chorismate lyase (COG3161; EC 4.1.3.40): CYAN7822_RS05730 (WP_013321293.1, 195 aa)
  chorismate = 4-hydroxybenzoate + pyruvate
- UbiA, 4-hydroxybenzoate polyprenyltransferase (COG0382; EC 2.5.1.39): CYAN7822_RS00015 (WP_013320166.1, 301 aa), CYAN7822_RS11760 (WP_013322493.1, 300 aa), CYAN7822_RS14920 (WP_013323102.1, 334 aa), CYAN7822_RS25940 (WP_013325231.1, 294 aa)
  an all-trans-polyprenyl diphosphate + 4-hydroxybenzoate = a 4-hydroxy-3-(all-trans-polyprenyl)benzoate + diphosphate
- UbiD, 3-polyprenyl-4-hydroxybenzoate decarboxylase catalytic subunit (COG0043; EC 4.1.1.98): CYAN7822_RS10985 (WP_013322335.1, 502 aa)
  a 4-hydroxy-3-(all-trans-polyprenyl)benzoate + H(+) = a 2-(all-trans-polyprenyl)phenol + CO2
- UbiX, 3-polyprenyl-4-hydroxybenzoate decarboxylase partner subunit (COG0163; EC 2.5.1.129): CYAN7822_RS26590 (WP_013325358.1, 204 aa)
  dimethylallyl phosphate + FMNH2 = prenylated FMNH2 + phosphate
- UbiH, 2-polyprenyl-6-methoxyphenol hydroxylase (COG0654; EC 1.14.13.240): CYAN7822_RS02790 (WP_041933463.1, 430 aa), CYAN7822_RS10835 (WP_013322305.1, 545 aa), CYAN7822_RS21750 (WP_013324409.1, 413 aa), CYAN7822_RS28720 (WP_013334478.1, 483 aa)
  a 2-(all-trans-polyprenyl)phenol + NADPH + O2 + H(+) = a 3-(all-trans-polyprenyl)benzene-1,2-diol + NADP(+) + H2O
- AarF, Probable protein kinase of UbiI (COG0661): CYAN7822_RS03060 (WP_013320776.1, 667 aa), CYAN7822_RS10600 (WP_041933206.1, 560 aa), CYAN7822_RS12465 (WP_173362915.1, 562 aa), CYAN7822_RS19430 (WP_013323958.1, 548 aa), CYAN7822_RS26785 (WP_245602793.1, 544 aa)
- UbiG, 2-polyprenyl-6-hydroxyphenol methylase (COG2227; EC 2.1.1.222): CYAN7822_RS10120 (WP_013322162.1, 228 aa), CYAN7822_RS13020 (WP_013322742.1, 250 aa), CYAN7822_RS18405 (WP_013323763.1, 220 aa), CYAN7822_RS24980 (WP_013325041.1, 201 aa), CYAN7822_RS26140 (WP_013325268.1, 266 aa), CYAN7822_RS26935 (WP_013325428.1, 399 aa), CYAN7822_RS28135 (WP_013334367.1, 219 aa), CYAN7822_RS28310 (WP_013334400.1, 513 aa), CYAN7822_RS29190 (WP_013334569.1, 229 aa), CYAN7822_RS32790 (WP_013325565.1, 231 aa)
  a 3-(all-trans-polyprenyl)benzene-1,2-diol + S-adenosyl-L-methionine = a 2-methoxy-6-(all-trans-polyprenyl)phenol + S-adenosyl-L-homocysteine + H(+)
- COQ4, Ubiquinone biosynthesis protein COQ4 (COG5031; EC 4.1.1.130): CYAN7822_RS22660 (WP_013324574.1, 219 aa), CYAN7822_RS28960 (WP_013334528.1, 253 aa), CYAN7822_RS32170 (WP_013335073.1, 251 aa)
  a 4-hydroxy-3-methoxy-5-(all-trans-polyprenyl)benzoate + H(+) = a 2-methoxy-6-(all-trans-polyprenyl)phenol + CO2
Not found in this genome: COQ7 (COG2941)
